Quorum sensing - Catalinimonas niigatensis
KEGG pathway cnq02024
Organism: Catalinimonas niigatensis (Prokaryotes > Bacteria > Bacteroidota > Catalinimonas)
Derived from the reference map by orthology, which does not show that the pathway is active here.
Only part of this genome's gene assignments is listed here.
Class: Cellular Processes > Cellular community - prokaryotes

Genes
  secA (PZB72_20725): preprotein translocase subunit SecA [K03070; EC 7.4.2.8]
  secE (PZB72_09045): preprotein translocase subunit SecE [K03073]
  secG (PZB72_01855): preprotein translocase subunit SecG [K03075]
  secY (PZB72_08880): preprotein translocase subunit SecY [K03076]
  ffh (PZB72_07035): signal recognition particle subunit SRP54 [K03106; EC 3.6.5.4]
  ftsY (PZB72_04400): fused signal recognition particle receptor [K03110]
  yajC (PZB72_13480): preprotein translocase subunit YajC [K03210]
  yidC (PZB72_26075): YidC/Oxa1 family membrane protein insertase [K03217]
  secDF (PZB72_05950): SecD/SecF fusion protein [K12257]
  secDF (PZB72_21430): SecD/SecF fusion protein [K12257]
